# Glutathione metabolism - Actinobacillus indolicus
KEGG pathway aio00480
Organism: Actinobacillus indolicus (Prokaryotes > Bacteria > other Gammaproteobacteria > Actinobacillus)
Derived from the reference map by orthology, which does not show that the pathway is active here.
Class: Metabolism > Metabolism of other amino acids

## Reactions
  NADPH + Glutathione disulfide => NADP+ + Glutathione. 2 Glutathione + NADP+ <=> Glutathione disulfide + NADPH + H+ (R00115, EC 1.8.1.7). Catalysed by glutathione reductase (NADPH): gorA (EXH44_02490).
  Cys-Gly => Glycine + L-Cysteine. Cys-Gly + H2O <=> L-Cysteine + Glycine (R00899, EC 3.4.11.1, 3.4.11.2, 3.4.11.23, 3.4.13.-). Catalysed by leucyl aminopeptidase: pepA (EXH44_08770), EXH44_08530; aminopeptidase N: pepN (EXH44_03105); dipeptidase D: EXH44_08895; PepB aminopeptidase: pepB (EXH44_07715).
  RX + Glutathione => R-S-Glutathione. RX + Glutathione <=> Halide + R-S-Glutathione (R03522, EC 2.5.1.18). Catalysed by glutathione S-transferase: EXH44_03370, EXH44_05240.
  R-S-Cysteinylglycine => S-Substituted L-cysteine + Glycine. R-S-Cysteinylglycine + H2O <=> S-Substituted L-cysteine + Glycine (R04951, EC 3.4.11.1, 3.4.11.2, 3.4.11.23, 3.4.13.-). Catalysed by leucyl aminopeptidase: pepA, EXH44_08530; aminopeptidase N: pepN; dipeptidase D: EXH44_08895; PepB aminopeptidase: pepB.
  Glutathione => Glutathione disulfide. 2 Glutathione + ROOH <=> Glutathione disulfide + H2O + ROH (R12578, EC 1.11.1.27). Catalysed by glutathione-dependent peroxiredoxin: EXH44_04070.
  NADP+ => NADPH. Isocitrate + NADP+ <=> 2-Oxoglutarate + CO2 + NADPH + H+ (R00267, EC 1.1.1.42). Catalysed by isocitrate dehydrogenase: EXH44_00410, EXH44_10100.
  NADP+ => NADPH. 6-Phospho-D-gluconate + NADP+ <=> D-Ribulose 5-phosphate + CO2 + NADPH + H+ (R01528, EC 1.1.1.44). Catalysed by 6-phosphogluconate dehydrogenase: gnd (EXH44_07375).
  NADP+ => NADPH. beta-D-Glucose 6-phosphate + NADP+ <=> D-Glucono-1,5-lactone 6-phosphate + NADPH + H+ (R02736, EC 1.1.1.363, 1.1.1.49). Catalysed by glucose-6-phosphate 1-dehydrogenase: EXH44_07405.
